MapMan bin: RNA processing > RNA surveillance > mRNA deadenylation-dependent decay > exoribonuclease (XRN4)
Species: Acer truncatum
Database: MapMan bin assignment (PLAZA 5.0)
Identifier: 16.4.2.3
Parent bin: RNA processing > RNA surveillance > mRNA deadenylation-dependent decay

Genes assigned to this bin (2):
- Atru.chr12.2055
- Atru.chr2.716
